Pathway: ATP-dependent chromatin remodeling - Peromyscus maniculatus bairdii (prairie deer mouse)
KEGG pathway pmav03082
Organism: Peromyscus maniculatus bairdii (prairie deer mouse) (Eukaryotes > Animals > Mammals > Rodents)
Derived from the reference map by orthology, which does not show that the pathway is active here.
Only part of this genome's gene assignments is listed here.
Class: Genetic Information Processing > Chromosome

Genes
* Pole3 (102919897): (RefSeq) DNA polymerase epsilon subunit 3 [K02326; EC 2.7.7.7]
* Ruvbl1 (102924527): (RefSeq) ruvB-like 1 [K04499; EC 5.6.2.4]
* Uchl5 (102927997): ubiquitin carboxyl-terminal hydrolase L5 [K05610; EC 3.4.19.12]
* 102919194: LOW QUALITY PROTEIN: actin, cytoplasmic 2 [K05692]
* Actg1 (102921785): actin, cytoplasmic 2 [K05692]
* Actb (102927578): actin, cytoplasmic 1 [K05692]
* Hdac2 (102907958): (RefSeq) histone deacetylase 2 [K06067; EC 3.5.1.98]
* Hdac1 (102919653): (RefSeq) histone deacetylase 1 [K06067; EC 3.5.1.98]
* Trrap (102912370): (RefSeq) transformation\/transcription domain-associated protein isoform X10 [K08874]
* Yy1 (102906454): (RefSeq) transcriptional repressor protein YY1 [K09201]
* Yy2 (102911766): (RefSeq) transcription factor YY2 [K09201]
* Rbbp4 (102908421): (RefSeq) histone-binding protein RBBP4 isoform X1 [K10752]
* 102902961: histone H2A type 1-B [K11251]
* 102903639: histone H2A type 1-B [K11251]
* 102903954: histone H2A type 1-B [K11251]
* 102904968: histone H2A type 2-B [K11251]
* H2az2 (102905332): (RefSeq) histone H2A.V isoform X1 [K11251]
* H2ac20 (102905600): (RefSeq) histone H2A type 2-C [K11251]
* 102905818: histone H2A type 1-B [K11251]
* 102905913: histone H2A type 2-A [K11251]
* 102906129: histone H2A type 1-H-like [K11251]
* 102911393: histone H2A type 1-B [K11251]
* H2ax (102913558): (RefSeq) histone H2AX [K11251]
* 102919034: histone H2A.Z [K11251]
* H2aj (102920404): (RefSeq) histone H2A.J [K11251]
* H2ac1 (102922830): (RefSeq) histone H2A type 1-A [K11251]
* Macroh2a2 (102923456): (RefSeq) core histone macro-H2A.2 [K11251]
* H2ac25 (102923995): (RefSeq) histone H2A type 3 [K11251]
* Macroh2a1 (102925244): (RefSeq) core histone macro-H2A.1 isoform X1 [K11251]
* H2az1 (102926407): (RefSeq) histone H2A.Z [K11251]
* H2ac4 (102926771): (RefSeq) histone H2A type 1-B\/E [K11251]
* 102928052: histone H2A type 1-B [K11251]
* 102928637: histone H2A type 1-H [K11251]
* 121825676: histone H2A-Bbd type 1-like [K11251]
* 121829666: histone H2A type 1-B [K11251]
* 121830560: histone H2A type 2-A [K11251]
* 143270688: histone H2A-Bbd type 2\/3-like [K11251]
* 143270724: histone H2A-Bbd type 2\/3-like [K11251]
* 143270755: histone H2A-Bbd type 2\/3-like [K11251]
* 143270756: histone H2A-Bbd type 2\/3-like [K11251]
* 143270761: histone H2A-Bbd type 2\/3-like [K11251]
* 143270779: histone H2A-Bbd type 2\/3-like [K11251]
* 143270840: histone H2A-Bbd type 2\/3-like [K11251]
* 143270911: histone H2A-Bbd type 2\/3-like [K11251]
* 143270915: histone H2A-Bbd type 2\/3-like [K11251]
* 143270968: histone H2A-Bbd type 2\/3-like [K11251]
* 143271040: histone H2A-Bbd type 2\/3-like [K11251]
* 143273417: histone H2A type 1-B [K11251]
* 143273427: histone H2A type 1-B [K11251]
* 143273432: histone H2A type 1-B [K11251]
* Kat5 (102909925): (RefSeq) histone acetyltransferase KAT5 isoform X2 [K11304; EC 2.3.1.48]
* Ing3 (102905549): (RefSeq) inhibitor of growth protein 3 isoform X1 [K11319]
* Ep400 (102915790): (RefSeq) E1A-binding protein p400 isoform X1 [K11320; EC 5.6.2.-]
* Brd8 (102925051): (RefSeq) bromodomain-containing protein 8 isoform X14 [K11321]
* Epc2 (102906168): (RefSeq) enhancer of polycomb homolog 2 isoform X1 [K11322]
* Epc1 (102914913): (RefSeq) enhancer of polycomb homolog 1 isoform X1 [K11322]
* Dmap1 (102917324): (RefSeq) DNA methyltransferase 1-associated protein 1 [K11324]
* Ruvbl2 (102924564): (RefSeq) ruvB-like 2 isoform X1 [K11338; EC 5.6.2.3]
* Morf4l1 (102911440): (RefSeq) mortality factor 4-like protein 1 isoform X1 [K11339]
* Actl6a (102916763): (RefSeq) actin-like protein 6A isoform X1 [K11340]
* Yeats4 (102909318): (RefSeq) YEATS domain-containing protein 4 [K11341]
* Morf4l2 (102928125): (RefSeq) mortality factor 4-like protein 2 [K11342]
* Mrgbp (102915139): (RefSeq) MRG\/MORF4L-binding protein [K11343]
* Meaf6 (102920218): (RefSeq) chromatin modification-related protein MEAF6 isoform X1 [K11344]
* Mbd2 (102905314): (RefSeq) methyl-CpG-binding domain protein 2 isoform X1 [K11590]
* Mbd3 (102904849): (RefSeq) methyl-CpG-binding domain protein 3 isoform X1 [K11591]
* Chd3 (102924913): (RefSeq) chromodomain-helicase-DNA-binding protein 3 isoform X1 [K11642; EC 5.6.2.-]
* Chd4 (102911975): (RefSeq) chromodomain-helicase-DNA-binding protein 4 isoform X1 [K11643; EC 5.6.2.-]
* Smarca4 (102904458): (RefSeq) SWI\/SNF-related matrix-associated actin-dependent regulator of chromatin subfamily A member 4 isoform X4 [K11647; EC 5.6.2.-]
* Smarcb1 (102905464): (RefSeq) SWI\/SNF-related matrix-associated actin-dependent regulator of chromatin subfamily B member 1 isoform X1 [K11648]
* Smarcc1 (102905921): (RefSeq) SWI\/SNF complex subunit SMARCC1 isoform X1 [K11649]
* Smarcc2 (102919420): (RefSeq) SWI\/SNF complex subunit SMARCC2 isoform X1 [K11649]
* Smarcd3 (102918135): (RefSeq) SWI\/SNF-related matrix-associated actin-dependent regulator of chromatin subfamily D member 3 isoform X1 [K11650]
* Smarcd1 (102922020): (RefSeq) SWI\/SNF-related matrix-associated actin-dependent regulator of chromatin subfamily D member 1 [K11650]
* Smarcd2 (102924372): (RefSeq) SWI\/SNF-related matrix-associated actin-dependent regulator of chromatin subfamily D member 2 isoform X2 [K11650]
* Smarce1 (102927267): (RefSeq) SWI\/SNF-related matrix-associated actin-dependent regulator of chromatin subfamily E member 1 isoform X1 [K11651]
* Actl6b (102928064): (RefSeq) actin-like protein 6B isoform X1 [K11652]
* Arid1b (102904020): (RefSeq) AT-rich interactive domain-containing protein 1B isoform X1 [K11653]
* Arid1a (102908533): (RefSeq) AT-rich interactive domain-containing protein 1A isoform X1 [K11653]
* Smarca5 (102904393): (RefSeq) SWI\/SNF-related matrix-associated actin-dependent regulator of chromatin subfamily A member 5 isoform X1 [K11654; EC 5.6.2.-]
* Baz1a (102904412): (RefSeq) bromodomain adjacent to zinc finger domain protein 1A isoform X1 [K11655]
* Chrac1 (102902934): (RefSeq) chromatin accessibility complex protein 1 [K11656]
* Rsf1 (102908031): (RefSeq) remodeling and spacing factor 1 isoform X1 [K11657]
* Baz1b (102919742): (RefSeq) tyrosine-protein kinase BAZ1B [K11658]
* Rbbp7 (102925133): (RefSeq) histone-binding protein RBBP7 [K11659]
* Mta3 (102906443): (RefSeq) metastasis-associated protein MTA3 isoform X7 [K11660]
* Mta2 (102908733): (RefSeq) metastasis-associated protein MTA2 isoform X1 [K11660]
* Mta1 (102921360): (RefSeq) metastasis-associated protein MTA1 isoform X5 [K11660]
* Srcap (102907210): (RefSeq) helicase SRCAP isoform X3 [K11661; EC 5.6.2.-]
* Actr6 (102907335): (RefSeq) actin-related protein 6 isoform X1 [K11662]
* Znhit1 (102906971): (RefSeq) zinc finger HIT domain-containing protein 1 isoform X2 [K11663]
* Vps72 (102914858): (RefSeq) vacuolar protein sorting-associated protein 72 homolog isoform X2 [K11664]
* Ino80 (102905885): (RefSeq) chromatin-remodeling ATPase INO80 isoform X1 [K11665; EC 5.6.2.-]
* Ino80b (102908201): (RefSeq) INO80 complex subunit B isoform X2 [K11666]
* Ino80c (102904660): (RefSeq) INO80 complex subunit C isoform X1 [K11667]
* Ino80d (102912842): (RefSeq) INO80 complex subunit D isoform X1 [K11668]
* Ino80e (102921728): (RefSeq) INO80 complex subunit E isoform X1 [K11669]
* Tfpt (102916913): (RefSeq) TCF3 fusion partner isoform X1 [K11670]
* Nfrkb (102908118): (RefSeq) nuclear factor related to kappa-B-binding protein isoform X6 [K11671]
* Actr5 (102914999): (RefSeq) actin-related protein 5 isoform X2 [K11672]
* Actr8 (102925696): (RefSeq) actin-related protein 8 isoform X2 [K11673]
* Mcrs1 (102918849): (RefSeq) microspherule protein 1 [K11674]
* Brd7 (102919745): (RefSeq) bromodomain-containing protein 7 isoform X1 [K11723]
* Smarca1 (102927789): (RefSeq) SWI\/SNF-related matrix-associated actin-dependent regulator of chromatin subfamily A member 1 isoform X9 [K11727; EC 5.6.2.-]
* Bptf (102918615): (RefSeq) nucleosome-remodeling factor subunit BPTF isoform X15 [K11728]
* Pbrm1 (102906307): (RefSeq) protein polybromo-1 isoform X1 [K11757]
* Arid2 (102925334): (RefSeq) AT-rich interactive domain-containing protein 2 isoform X1 [K11765]
* Dpf2 (102917648): (RefSeq) zinc finger protein ubi-d4 isoform X1 [K13196]
* Baz2a (102916231): (RefSeq) bromodomain adjacent to zinc finger domain protein 2A isoform X1 [K15224]
* Ss18 (102903118): (RefSeq) protein SSXT isoform X1 [K15623]
* Ss18l1 (102910844): (RefSeq) calcium-responsive transactivator [K15623]
* Brd9 (102904889): (RefSeq) bromodomain-containing protein 9 isoform X2 [K22184]
* Phf10 (102921312): (RefSeq) PHD finger protein 10 isoform X1 [K22197]
* Dpf1 (102906618): (RefSeq) zinc finger protein neuro-d4 isoform X4 [K22198]
* Dpf3 (102928473): (RefSeq) zinc finger protein DPF3 isoform X2 [K22198]
* Gatad2a (102910838): (RefSeq) transcriptional repressor p66-alpha isoform X3 [K23194]
* Gatad2b (102923908): (RefSeq) transcriptional repressor p66-beta isoform X1 [K23194]
* Phf6 (102917041): (RefSeq) PHD finger protein 6 [K23310]
* Bacc1 (102904192): (RefSeq) BPTF-associated chromatin complex component 1 isoform X3 [K23406]
* Bcl7c (102904638): (RefSeq) B-cell CLL\/lymphoma 7 protein family member C isoform X1 [K25605]
* Bcl7a (102909638): (RefSeq) B-cell CLL\/lymphoma 7 protein family member A isoform X1 [K25605]
* Bcl7b (102920051): (RefSeq) B-cell CLL\/lymphoma 7 protein family member B [K25605]
* Bicra (102920878): (RefSeq) BRD4-interacting chromatin-remodeling complex-associated protein isoform X1 [K25612]
* Bicral (102914378): (RefSeq) BRD4-interacting chromatin-remodeling complex-associated protein-like [K25613]
* Cecr2 (102912927): (RefSeq) chromatin remodeling regulator CECR2 isoform X1 [K25830]
* Baz2b (102910479): (RefSeq) bromodomain adjacent to zinc finger domain protein 2B isoform X1 [K26167]
* Cdk2ap1 (102928459): (RefSeq) cyclin-dependent kinase 2-associated protein 1 isoform X1 [K26454]
* Cdk2ap2 (102907437): (RefSeq) cyclin-dependent kinase 2-associated protein 2 [K26455]
